Gluconeogenesis in Lachancea dasiensis

Class: Carbohydrate biosynthesis. Proteins placed by automatic annotation (unreviewed entries).

Member: triose-phosphate isomerase (EC 5.3.1.1). Genes: LADA_0H06480G (A0A1G4K1X4)
  D-glyceraldehyde 3-phosphate = dihydroxyacetone phosphate [RHEA:18585]
Member: phosphoenolpyruvate carboxykinase (ATP) (EC 4.1.1.49). Genes: LADA_0A00584G (A0A1G4IM67)
  oxaloacetate + ATP = phosphoenolpyruvate + ADP + CO2 [RHEA:18617]
Member: pyruvate carboxylase (EC 6.4.1.1). Genes: LADA_0A03774G (A0A1G4IN93)
  hydrogencarbonate + pyruvate + ATP = oxaloacetate + ADP + phosphate + H(+) [RHEA:20844]
